MapMan bin: Vesicle trafficking > post-Golgi trafficking > vesicle tethering > RAB-GTPase guanyl-nucleotide exchange
Species: Oryza alta
Database: MapMan bin assignment (PLAZA 5.0)
Identifier: 22.3.4.3
Parent bin: Vesicle trafficking > post-Golgi trafficking > vesicle tethering
Child terms with annotated genes: Vesicle trafficking > post-Golgi trafficking > vesicle tethering > RAB-GTPase guanyl-nucleotide exchange > RAB-H1 GTPase nucleotide exchange factor (LOT) (2)

Vesicle trafficking > post-Golgi trafficking > vesicle tethering > RAB-GTPase guanyl-nucleotide exchange > RAB-H1 GTPase nucleotide exchange factor (LOT) (2):
GWHGAZTO039656, GWHGAZTO088416
